Organism: Quercus lobata
Source: MapMan bin assignment (PLAZA 5.0)

Genes assigned to this bin (2):
- LOC115958003 (superoxide dismutase [Mn], mitochondrial-like)
- LOC115989668 (superoxide dismutase [Mn], mitochondrial-like)

MapMan bin: Redox homeostasis > enzymatic reactive oxygen scavenging > superoxide dismutase activities > manganese superoxide dismutase (MSD)
Identifier: 10.2.1.2
Parent bin: Redox homeostasis > enzymatic reactive oxygen scavenging > superoxide dismutase activities
